EMBL GEMs Sporichthya polymorpha DSM 43042: Central Metabolism
Organism: Sporichthya polymorpha DSM 43042
4 reactions and 7 genes.
The model file names no subsystems; reactions are grouped by the subsystem or pathway that their identifiers have in BiGG, VMH, KEGG or MetaCyc, so a group may be only a fragment of its pathway.

- Butanoyl-CoA <=> Isobutyryl-CoA in the cytosol. Isobutyryl-CoA mutase (EC 5.4.99.13), encoded by WP_019873701.1 and WP_028984527.1.
- Myo-Inositol + Nicotinamide adenine dinucleotide => H+ + Nicotinamide adenine dinucleotide - reduced + 2-Inosose in the cytosol. Inositol 2-dehydrogenase (EC 1.1.1.18), encoded by WP_019876791.1.
- Acetoacetate + Succinyl-CoA => Acetoacetyl-CoA + Succinate in the cytosol. 3-oxoacid CoA-transferase (Succinyl-CoA: acetoacetate) (EC 2.8.3.5), encoded by WP_028984753.1 or (WP_019877147.1 and WP_028984559.1).
- ATP + Phosphate + Pyruvate => AMP + H+ + Phosphoenolpyruvate + Diphosphate in the cytosol. Pyruvate,phosphate dikinase. (EC 2.7.9.1), encoded by WP_019877885.1.